Organism: Mus musculus (translated from human by orthology)

Regulation collected from pathway and interaction resources:
Hmgb1 (High mobility group protein B1) activates [this gene product] [SIGNOR; PMID 8890171]
Ar (Androgen receptor) regulates transcription of [this gene product] [HTRIdb; PMID 20610535]
Transcription factors without a cited paper, each induces transcription of [this gene product]: Ets1 [ReMap, TFactS, DoRothEA confidence D]

Target: Hoxb3
Identifier: P09026
Protein name: Homeobox protein Hox-B3